Glycosaminoglycan biosynthesis - heparan sulfate / heparin - Aotus nancymaae (Ma's night monkey)
KEGG pathway anan00534
Organism: Aotus nancymaae (Ma's night monkey) (Eukaryotes > Animals > Mammals > Primates)
Derived from the reference map by orthology, which does not show that the pathway is active here.
Class: Metabolism > Glycan biosynthesis and metabolism

Heparan sulfate (HS) and heparin (Hep) are glycosaminoglycans with repeating disaccharide units that consist of alternating residues of alpha-D-glucosamine (GlcN) and uronic acid, the latter being either beta-D-glucuronic acid (GlcA) or alpha-L-iduronic acid (IdoA). In these sugar residues, sulfation modification may be performed at various positions. Structural studies show that Hep possesses a higher degree of sulfation than HS. The biosynthesis of HS/Hep occurs with the addition of the first GlcNAc residue by EXTL3 glycosyltransferase after completion of tetrasaccharide linkage region attached to serine residue of a core protein. The chain polymeraization is then catalyzed by EXT1 and EXT2 transferases. As the chain polymerizes, HS/Hep undergoes a series of modification reactions including N-deacetylation, N-sulfation, epimerization, and subsequently O-sulfation. As final products of biosynthesis, HS is present in the form of hepran sulfate proteoglycan (HSPG) whereas Hep exists as a sugar chain without a core protein. The proteoglycan families with HS, as well as CS (chondroitin sulfate), DS (dermatan sulfate), and KS (keratan sulfate), are composed of two main types depending on the subcellular locations: cell membrane and extracellular matrix. HS/Hep has been shown to bind to a variety of molecules, such as growth factors, chemokines, morphogens, and extracellular matrix components.

Glycosaminoglycan biosynthesis, linkage tetrasaccharide (module M00057, complete in this genome):
1. [Protein]-L-serine => (Xyl)1 (Ser)1. UDP-D-xylose + [Protein]-L-serine <=> UDP + G00154 (R05925, EC 2.4.2.26). Catalysed by protein xylosyltransferase: XYLT2 (105724726), XYLT1 (105725549).
2. (Xyl)1 (Ser)1 => (Gal)1 (Xyl)1 (Ser)1. UDP-D-galactose + G00154 <=> UDP + G00155 (R05926, EC 2.4.1.133). Catalysed by xylosylprotein 4-beta-galactosyltransferase: B4GALT7 (105707138).
3. (Gal)1 (Xyl)1 (Ser)1 => (Gal)2 (Xyl)1 (Ser)1. UDP-D-galactose + G00155 <=> UDP + G00156 (R05927, EC 2.4.1.134). Catalysed by galactosylxylosylprotein 3-beta-galactosyltransferase: B3GALT6 (105727766).
4. (Gal)2 (Xyl)1 (Ser)1 => (Gal)2 (GlcA)1 (Xyl)1 (Ser)1. UDP-D-glucuronate + G00156 <=> UDP + G00157 (R05928, EC 2.4.1.135). Catalysed by galactosylgalactosylxylosylprotein 3-beta-glucuronosyltransferase 3: B3GAT3 (105718641).

Glycosaminoglycan biosynthesis, heparan sulfate backbone (module M00059, complete in this genome):
1. (Gal)2 (GlcA)1 (Xyl)1 (Ser)1 => (Gal)2 (GlcA)1 (GlcNAc)1 (Xyl)1 (Ser)1. UDP-N-acetyl-D-glucosamine + G00157 <=> UDP + G00162 (R05930, EC 2.4.1.223). Catalysed by alpha-1,4-N-acetylglucosaminyltransferase EXTL2: EXTL2 (105726889); alpha-1,4-N-acetylglucosaminyltransferase EXTL3: EXTL3 (105705348).
2. (Gal)2 (GlcA)1 (GlcNAc)1 (Xyl)1 (Ser)1 => (Gal)2 (GlcA)2 (GlcNAc)1 (Xyl)1 (Ser)1. UDP-D-glucuronate + G00162 <=> UDP + G00163 (R05935, EC 2.4.1.225). Catalysed by glucuronyl/N-acetylglucosaminyl transferase EXT1: EXT1 (105710789); glucuronyl/N-acetylglucosaminyl transferase EXT2: 105717305.
3. (Gal)2 (GlcA)2 (GlcNAc)1 (Xyl)1 (Ser)1 => (Gal)2 (GlcA)2 (GlcNAc)2 (Xyl)1 (Ser)1. UDP-N-acetyl-D-glucosamine + G00163 <=> UDP + G00164 (R05936, EC 2.4.1.224). Catalysed by alpha-1,4-N-acetylglucosaminyltransferase EXTL1: EXTL1 (105708618); alpha-1,4-N-acetylglucosaminyltransferase EXTL3: EXTL3.

Further reactions:
  G00164 + UDP-D-glucuronate <=> G00165 + UDP (R10138, EC 2.4.1.225). Catalysed by glucuronyl/N-acetylglucosaminyl transferase EXT1: EXT1; glucuronyl/N-acetylglucosaminyl transferase EXT2: 105717305.
  G00165 + UDP-N-acetyl-D-glucosamine <=> G13062 + UDP (R10139, EC 2.4.1.224). Catalysed by glucuronyl/N-acetylglucosaminyl transferase EXT1: EXT1; glucuronyl/N-acetylglucosaminyl transferase EXT2: 105717305.

Other genes on the map:
  HS3ST1 (105725706): [heparan sulfate]-glucosamine 3-sulfotransferase 1 [K01024; EC 2.8.2.23]
  GLCE (105716590): heparosan-N-sulfate-glucuronate 5-epimerase [K01793; EC 5.1.3.17]
  HS2ST1 (105725666): heparan sulfate 2-O-sulfotransferase HS2ST1 [K02513; EC 2.8.2.-]
  HS6ST1 (105723998): heparan sulfate 6-O-sulfotransferase HS6ST1 [K02514; EC 2.8.2.-]
  NDST1 (105714970): heparan sulfate N-deacetylase/N-sulfotransferase NDST1 [K02576; EC 3.5.1.-, 2.8.2.8]
  NDST2 (105722604): heparan sulfate N-deacetylase/N-sulfotransferase NDST2 [K02577; EC 3.5.1.-, 2.8.2.8]
  105731347: heparan sulfate N-deacetylase/N-sulfotransferase NDST3 [K02578; EC 3.5.1.-, 2.8.2.8]
  105731215: heparan sulfate N-deacetylase/N-sulfotransferase NDST4 [K02579; EC 3.5.1.-, 2.8.2.8]
  HS3ST2 (105725596): [heparan sulfate]-glucosamine 3-sulfotransferase 2 [K07808; EC 2.8.2.29]
  105717697: [heparan sulfate]-glucosamine 3-sulfotransferase 3 [K07809; EC 2.8.2.30]
  HS3ST3A1 (105717699): [heparan sulfate]-glucosamine 3-sulfotransferase 3 [K07809; EC 2.8.2.30]
  HS6ST2 (105721658): heparan sulfate 6-O-sulfotransferase HS6ST2 [K08102; EC 2.8.2.-]
  HS6ST3 (105721556): heparan sulfate 6-O-sulfotransferase HS6ST3 [K08103; EC 2.8.2.-]
  HS3ST5 (105722727): [heparan sulfate]-glucosamine 3-sulfotransferase 5 [K08104; EC 2.8.2.23]

Modules complete in this genome:
  Glycosaminoglycan biosynthesis, linkage tetrasaccharide (M00057)
  Glycosaminoglycan biosynthesis, heparan sulfate backbone (M00059)
